Pathway: Folate biosynthesis - Candidatus Koribacter versatilis
KEGG pathway aba00790
Organism: Candidatus Koribacter versatilis (Prokaryotes > Bacteria > Acidobacteriota > Korobacter)
Projected from a reference pathway through KEGG orthologs, so not all of it need apply to this organism.
Class: Metabolism > Metabolism of cofactors and vitamins

## PreQ1 biosynthesis, GTP => 7-Aminomethyl-7-deazaguanine (module M00988, complete in this genome)
1. GTP => Formamidopyrimidine nucleoside triphosphate. GTP + H2O <=> Formamidopyrimidine nucleoside triphosphate (R00428, EC 3.5.4.16). Catalysed by GTP cyclohydrolase IA: Acid345_2208.
2. Formamidopyrimidine nucleoside triphosphate => 2,5-Diaminopyrimidine nucleoside triphosphate. Formamidopyrimidine nucleoside triphosphate + H2O <=> 2,5-Diaminopyrimidine nucleoside triphosphate + Formate (R05046, EC 3.5.4.16). Catalysed by GTP cyclohydrolase IA: Acid345_2208.
3. 2,5-Diaminopyrimidine nucleoside triphosphate <=> 2,5-Diamino-6-(5'-triphosphoryl-3',4'-trihydroxy-2'-oxopentyl)-amino-4-oxopyrimidine (R05048, EC 3.5.4.16). Catalysed by GTP cyclohydrolase IA: Acid345_2208.
4. 2,5-Diamino-6-(5'-triphosphoryl-3',4'-trihydroxy-2'-oxopentyl)-amino-4-oxopyrimidine => 7,8-Dihydroneopterin 3'-triphosphate. 7,8-Dihydroneopterin 3'-triphosphate + H2O <=> 2,5-Diamino-6-(5'-triphosphoryl-3',4'-trihydroxy-2'-oxopentyl)-amino-4-oxopyrimidine (R04639, EC 3.5.4.16). Catalysed by GTP cyclohydrolase IA: Acid345_2208.
5. 7,8-Dihydroneopterin 3'-triphosphate => 6-Carboxy-5,6,7,8-tetrahydropterin. 7,8-Dihydroneopterin 3'-triphosphate + H2O <=> 6-Carboxy-5,6,7,8-tetrahydropterin + Acetaldehyde + Triphosphate (R09959, EC 4.1.2.50). Catalysed by 6-pyruvoyltetrahydropterin/6-carboxytetrahydropterin synthase: Acid345_4642, Acid345_2209, Acid345_2210.
6. 6-Carboxy-5,6,7,8-tetrahydropterin => 7-Carboxy-7-carbaguanine. 6-Carboxy-5,6,7,8-tetrahydropterin <=> 7-Carboxy-7-carbaguanine + Ammonia (R10002, EC 4.3.99.3). Catalysed by 7-carboxy-7-deazaguanine synthase: Acid345_4643.
7. 7-Carboxy-7-carbaguanine => 7-Cyano-7-carbaguanine. 2 ATP + Ammonia + 7-Carboxy-7-carbaguanine <=> 2 AMP + 2 Diphosphate + 7-Cyano-7-carbaguanine (R09978, EC 6.3.4.20). Catalysed by 7-cyano-7-deazaguanine synthase: Acid345_4644.
8. 7-Cyano-7-carbaguanine => 7-Aminomethyl-7-carbaguanine. 7-Aminomethyl-7-carbaguanine + 2 NADP+ <=> 7-Cyano-7-carbaguanine + 2 NADPH + 2 H+ (R07605, EC 1.7.1.13). Catalysed by 7-cyano-7-deazaguanine reductase: Acid345_1832.

## Tetrahydrofolate biosynthesis, GTP => THF (module M00126, partly present)
1. GTP => Formamidopyrimidine nucleoside triphosphate. Reaction R00428 (Acid345_2208), as in step 1 of module M00988.
2. Formamidopyrimidine nucleoside triphosphate => 2,5-Diaminopyrimidine nucleoside triphosphate. Reaction R05046 (Acid345_2208), as in step 2 of module M00988.
3. 2,5-Diaminopyrimidine nucleoside triphosphate => 2,5-Diamino-6-(5'-triphosphoryl-3',4'-trihydroxy-2'-oxopentyl)-amino-4-oxopyrimidine. Reaction R05048 (Acid345_2208), as in step 3 of module M00988.
4. 2,5-Diamino-6-(5'-triphosphoryl-3',4'-trihydroxy-2'-oxopentyl)-amino-4-oxopyrimidine => 7,8-Dihydroneopterin 3'-triphosphate. Reaction R04639 (Acid345_2208), as in step 4 of module M00988.
5. 7,8-Dihydroneopterin 3'-triphosphate => Dihydroneopterin phosphate. Reaction R04638. No gene is listed for this step.
6. Dihydroneopterin phosphate => 7,8-Dihydroneopterin. Reaction R04621. No gene is listed for this step.
* Alternative to steps 5-6: 7,8-Dihydroneopterin 3'-triphosphate => 7,8-Dihydroneopterin. 7,8-Dihydroneopterin 3'-triphosphate + 3 H2O <=> 7,8-Dihydroneopterin + 3 Orthophosphate (R04620, EC 3.1.3.1). Catalysed by alkaline phosphatase D: Acid345_3950.
7. 7,8-Dihydroneopterin => 6-(Hydroxymethyl)-7,8-dihydropterin. Reaction R03504. No gene is listed for this step.
8. 6-(Hydroxymethyl)-7,8-dihydropterin => 6-Hydroxymethyl-7,8-dihydropterin diphosphate. ATP + 6-(Hydroxymethyl)-7,8-dihydropterin <=> AMP + 6-Hydroxymethyl-7,8-dihydropterin diphosphate (R03503, EC 2.7.6.3). Catalysed by 2-amino-4-hydroxy-6-hydroxymethyldihydropteridine diphosphokinase: Acid345_0083.
9. From the product of step 7: 6-(Hydroxymethyl)-7,8-dihydropterin => Dihydropteroate. 6-(Hydroxymethyl)-7,8-dihydropterin + 4-Aminobenzoate <=> Dihydropteroate + H2O (R03066, EC 2.5.1.15). Catalysed by dihydropteroate synthase: Acid345_4496.
10. From the product of step 8: 6-Hydroxymethyl-7,8-dihydropterin diphosphate => Dihydropteroate. 6-Hydroxymethyl-7,8-dihydropterin diphosphate + 4-Aminobenzoate <=> Diphosphate + Dihydropteroate (R03067, EC 2.5.1.15). Catalysed by dihydropteroate synthase: Acid345_4496.
11. Dihydropteroate => Dihydrofolate. ATP + Dihydropteroate + L-Glutamate <=> ADP + Orthophosphate + Dihydrofolate (R02237, EC 6.3.2.12, 6.3.2.17). Catalysed by dihydrofolate synthase / folylpolyglutamate synthase: Acid345_0119.
12. Dihydrofolate <=> Tetrahydrofolate. Reaction R00936 or R00939. No gene is listed for this step.

## Molybdenum cofactor biosynthesis, GTP => molybdenum cofactor (module M00880, partly present)
1. GTP => (8S)-3',8-Cyclo-7,8-dihydroguanosine 5'-triphosphate. GTP + S-Adenosyl-L-methionine + Reduced acceptor <=> (8S)-3',8-Cyclo-7,8-dihydroguanosine 5'-triphosphate + 5'-Deoxyadenosine + L-Methionine + Acceptor (R09394, EC 4.1.99.22). Catalysed by GTP 3',8-cyclase: Acid345_4316.
2. (8S)-3',8-Cyclo-7,8-dihydroguanosine 5'-triphosphate => Precursor Z. (8S)-3',8-Cyclo-7,8-dihydroguanosine 5'-triphosphate + H2O <=> Precursor Z + Diphosphate (R11372, EC 4.6.1.17). Catalysed by cyclic pyranopterin monophosphate synthase: Acid345_4647.
3. Precursor Z => Molybdopterin. Precursor Z + 2 Thiocarboxy-[sulfur-carrier protein] <=> Molybdopterin + 2 Sulfur-carrier protein (R09395, EC 2.8.1.12). Catalysed by MoaE-MoaD fusion protein: Acid345_2057.
4. Molybdopterin => Adenylated molybdopterin. Reaction R09726. No gene is listed for this step.
5. Adenylated molybdopterin => Molybdoenzyme molybdenum cofactor. Adenylated molybdopterin + Molybdate <=> Molybdoenzyme molybdenum cofactor + AMP + H2O (R09735, EC 2.10.1.1). Catalysed by molybdopterin molybdotransferase: Acid345_4646.

## Further reactions
* GTP => 2,5-Diamino-6-(5-phospho-D-ribosylamino)pyrimidin-4(3H)-one. GTP + 4 H2O <=> Formate + 2,5-Diamino-6-(5-phospho-D-ribosylamino)pyrimidin-4(3H)-one + 2 Orthophosphate (R00425, EC 3.5.4.25). Catalysed by 3,4-dihydroxy 2-butanone 4-phosphate synthase / GTP cyclohydrolase II: Acid345_3140, Acid345_2148.
* 7,8-Dihydroneopterin 3'-triphosphate => 6-Pyruvoyltetrahydropterin. 7,8-Dihydroneopterin 3'-triphosphate <=> 6-Pyruvoyltetrahydropterin + Triphosphate (R04286, EC 4.2.3.12). Catalysed by 6-pyruvoyltetrahydropterin/6-carboxytetrahydropterin synthase: Acid345_4642, Acid345_2209, Acid345_2210.
* Tetrahydrofolate <=> THF-L-glutamate. ATP + Tetrahydrofolate + L-Glutamate <=> ADP + Orthophosphate + THF-L-glutamate (R00942, EC 6.3.2.17). Catalysed by dihydrofolate synthase / folylpolyglutamate synthase: Acid345_0119.
* Tetrahydrobiopterin => 4a-Hydroxytetrahydrobiopterin. L-Phenylalanine + Tetrahydrobiopterin + Oxygen <=> L-Tyrosine + 4a-Hydroxytetrahydrobiopterin (R07211, EC 1.14.16.1). Catalysed by phenylalanine-4-hydroxylase: Acid345_1076.
* 4a-Hydroxytetrahydrobiopterin => Dihydrobiopterin. 4a-Hydroxytetrahydrobiopterin <=> Dihydrobiopterin + H2O (R04734, EC 4.2.1.96). Catalysed by 4a-hydroxytetrahydrobiopterin dehydratase: Acid345_2331.
* Molybdoenzyme molybdenum cofactor => Guanylyl molybdenum cofactor. Molybdoenzyme molybdenum cofactor + GTP <=> Guanylyl molybdenum cofactor + Diphosphate (R11581, EC 2.7.7.77). Catalysed by molybdenum cofactor guanylyltransferase: Acid345_2887.
* Molybdoenzyme molybdenum cofactor => Cytidylyl molybdenum cofactor. Molybdoenzyme molybdenum cofactor + CTP <=> Cytidylyl molybdenum cofactor + Diphosphate (R11582, EC 2.7.7.76). Catalysed by molybdenum cofactor cytidylyltransferase: Acid345_2648.
* THF-polyglutamate <=> THF-polyglutamate. ATP + THF-polyglutamate(n) + L-Glutamate <=> ADP + Orthophosphate + THF-polyglutamate(n+1) (R04241, EC 6.3.2.17). Catalysed by dihydrofolate synthase / folylpolyglutamate synthase: Acid345_0119.

## Modules complete in this genome
* PreQ1 biosynthesis, GTP => 7-Aminomethyl-7-deazaguanine (M00988)
